Pathway: Pyrimidine metabolism - Helcobacillus massiliensis
KEGG pathway hmm00240
Organism: Helcobacillus massiliensis (Prokaryotes > Bacteria > Actinomycetota > Helcobacillus)
The steps and any description are KEGG's general ones. This genome's genes are matched to them by orthology.
Class: Metabolism > Nucleotide metabolism

Pyrimidine deoxyribonucleotide biosynthesis, UDP => dTTP (module M00938, complete in this genome)
(1) UDP => dUDP. dUDP + Thioredoxin disulfide + H2O <=> Thioredoxin + UDP (R02018, EC 1.17.4.1). Catalysed by ribonucleoside-diphosphate reductase alpha chain: nrdE (R3I40_00780); ribonucleoside-diphosphate reductase beta chain: nrdF (R3I40_00785), nrdF (R3I40_00940).
(2) dUDP <=> dUTP. ATP + dUDP <=> ADP + dUTP (R02331, EC 2.7.4.6). Catalysed by nucleoside-diphosphate kinase: ndk (R3I40_01390).
(3) dUTP => dUMP. dUTP + H2O <=> dUMP + Diphosphate (R02100, EC 3.6.1.23). Catalysed by dUTP diphosphatase: dut (R3I40_04350).
(4) dUMP => dTMP. 5,10-Methylenetetrahydrofolate + dUMP + NADPH + H+ <=> Tetrahydrofolate + dTMP + NADP+ (R06613, EC 2.1.1.148). Catalysed by thymidylate synthase (FAD): thyX (R3I40_01645).
(5) dTMP => dTDP. ATP + dTMP <=> ADP + dTDP (R02094, EC 2.7.4.9). Catalysed by dTMP kinase: tmk (R3I40_00295).
(6) dTDP <=> dTTP. ATP + dTDP <=> ADP + dTTP (R02093, EC 2.7.4.6). Catalysed by nucleoside-diphosphate kinase: ndk.

Deoxyribonucleotide biosynthesis, ADP/GDP/CDP/UDP => dATP/dGTP/dCTP/dUTP (module M00053, complete in this genome)
(1) ADP => dADP. dADP + Thioredoxin disulfide + H2O <=> Thioredoxin + ADP (R02017, EC 1.17.4.1). Catalysed by ribonucleoside-diphosphate reductase alpha chain: nrdE; ribonucleoside-diphosphate reductase beta chain: nrdF.
(2) dADP => dATP. ATP + dADP <=> ADP + dATP (R01137, EC 2.7.4.6). Catalysed by nucleoside-diphosphate kinase: ndk.
(3) New starting compound: GDP => dGDP. dGDP + Thioredoxin disulfide + H2O <=> GDP + Thioredoxin (R02019, EC 1.17.4.1). Catalysed by ribonucleoside-diphosphate reductase alpha chain: nrdE; ribonucleoside-diphosphate reductase beta chain: nrdF.
(4) dGDP => dGTP. ATP + dGDP <=> ADP + dGTP (R01857, EC 2.7.4.6). Catalysed by nucleoside-diphosphate kinase: ndk.
(5) New starting compound: CDP => dCDP. dCDP + Thioredoxin disulfide + H2O <=> Thioredoxin + CDP (R02024, EC 1.17.4.1). Catalysed by ribonucleoside-diphosphate reductase alpha chain: nrdE; ribonucleoside-diphosphate reductase beta chain: nrdF.
(6) dCDP <=> dCTP. ATP + dCDP <=> ADP + dCTP (R02326, EC 2.7.4.6). Catalysed by nucleoside-diphosphate kinase: ndk.
(7) New starting compound: UDP => dUDP. Reaction R02018 (nrdE, nrdF), as in step 1 of module M00938.
(8) dUDP <=> dUTP. Reaction R02331 (ndk), as in step 2 of module M00938.

De novo pyrimidine biosynthesis, glutamine (+ PRPP) => UMP (module M00051, partly present)
(1) L-Glutamine => Carbamoyl phosphate. 2 ATP + L-Glutamine + HCO3- + H2O <=> 2 ADP + Orthophosphate + L-Glutamate + Carbamoyl phosphate (R00575, EC 6.3.5.5). Catalysed by carbamoyl-phosphate synthase large subunit: carB (R3I40_04505); carbamoyl-phosphate synthase small subunit: carA (R3I40_04500).
(2) Carbamoyl phosphate => N-Carbamoyl-L-aspartate. Carbamoyl phosphate + L-Aspartate <=> Orthophosphate + N-Carbamoyl-L-aspartate (R01397, EC 2.1.3.2). Catalysed by aspartate carbamoyltransferase catalytic subunit: R3I40_04485.
(3) N-Carbamoyl-L-aspartate <=> (S)-Dihydroorotate. (S)-Dihydroorotate + H2O <=> N-Carbamoyl-L-aspartate (R01993, EC 3.5.2.3). Catalysed by dihydroorotase: R3I40_04490.
(4) (S)-Dihydroorotate <=> Orotate. (S)-Dihydroorotate + Quinone <=> Orotate + Hydroquinone (R01868, EC 1.3.5.2). Catalysed by dihydroorotate dehydrogenase: R3I40_05210.
(5) Orotate + 5-Phospho-alpha-D-ribose 1-diphosphate <=> Orotidine 5'-phosphate. Orotidine 5'-phosphate + Diphosphate <=> Orotate + 5-Phospho-alpha-D-ribose 1-diphosphate (R01870, EC 2.4.2.10). Catalysed by orotate phosphoribosyltransferase: R3I40_00370.
(6) Orotidine 5'-phosphate => UMP. Orotidine 5'-phosphate <=> UMP + CO2 (R00965, EC 4.1.1.23). Catalysed by orotidine-5'-phosphate decarboxylase: pyrF (R3I40_04510).

Pyrimidine ribonucleotide biosynthesis, UMP => UDP/UTP,CDP/CTP (module M00052, partly present)
(1) UMP <=> UDP. ATP + UMP <=> ADP + UDP (R00158, EC 2.7.4.22). Catalysed by uridylate kinase: pyrH (R3I40_01505).
(2) UDP <=> UTP. ATP + UDP <=> ADP + UTP (R00156, EC 2.7.4.6). Catalysed by nucleoside-diphosphate kinase: ndk.
(3) UTP => CTP. Reaction R00571 or R00573. No gene is listed for this step.
(4) CTP <=> CDP. ATP + CDP <=> ADP + CTP (R00570, EC 2.7.4.6). Catalysed by nucleoside-diphosphate kinase: ndk.

Further reactions
Uracil => UMP. UMP + Diphosphate <=> Uracil + 5-Phospho-alpha-D-ribose 1-diphosphate (R00966, EC 2.4.2.9). Catalysed by uracil phosphoribosyltransferase: upp (R3I40_09355); pyrimidine operon attenuation protein / uracil phosphoribosyltransferase: pyrR (R3I40_04480).
UMP => Uridine. UMP + H2O <=> Uridine + Orthophosphate (R00963, EC 3.1.3.5). Catalysed by 5'-nucleotidase: R3I40_08895; 5'-nucleotidase: R3I40_00695.
dUMP => dUDP. ATP + dUMP <=> ADP + dUDP (R02098, EC 2.7.4.9). Catalysed by dTMP kinase: tmk.
dUMP => Deoxyuridine. dUMP + H2O <=> Deoxyuridine + Orthophosphate (R02102, EC 3.1.3.5). Catalysed by 5'-nucleotidase: R3I40_08895; 5'-nucleotidase: R3I40_00695.
Deoxyuridine => dUMP. ATP + Deoxyuridine <=> ADP + dUMP (R02099, EC 2.7.1.21). Catalysed by thymidine kinase: R3I40_05620.
Deoxyuridine <=> Uracil. Deoxyuridine + Orthophosphate <=> Uracil + 2-Deoxy-D-ribose 1-phosphate (R02484, EC 2.4.2.4). Catalysed by thymidine phosphorylase: R3I40_02365.
dTMP => Thymidine. dTMP + H2O <=> Thymidine + Orthophosphate (R01569, EC 3.1.3.5). Catalysed by 5'-nucleotidase: R3I40_08895; 5'-nucleotidase: R3I40_00695.
Thymidine => dTMP. ATP + Thymidine <=> ADP + dTMP (R01567, EC 2.7.1.21). Catalysed by thymidine kinase: R3I40_05620.
Thymidine <=> Thymine + 2-Deoxy-D-ribose 1-phosphate. Thymidine + Orthophosphate <=> Thymine + 2-Deoxy-D-ribose 1-phosphate (R01570, EC 2.4.2.4). Catalysed by thymidine phosphorylase: R3I40_02365.
dTTP => dTMP. dTTP + H2O <=> dTMP + Diphosphate (R11323, EC 3.6.1.-). Catalysed by nucleoside triphosphate pyrophosphatase: R3I40_02395.
UTP => UMP. UTP + H2O <=> UMP + Diphosphate (R00662, EC 3.6.1.-). Catalysed by nucleoside triphosphate pyrophosphatase: R3I40_02395.
CTP => CMP. CTP + H2O <=> CMP + Diphosphate (R00515, EC 3.6.1.-). Catalysed by nucleoside triphosphate pyrophosphatase: R3I40_02395.
CMP => Cytidine. CMP + H2O <=> Cytidine + Orthophosphate (R00511, EC 3.1.3.5). Catalysed by 5'-nucleotidase: R3I40_08895; 5'-nucleotidase: R3I40_00695.
dCMP => Deoxycytidine. dCMP + H2O <=> Deoxycytidine + Orthophosphate (R01664, EC 3.1.3.5). Catalysed by 5'-nucleotidase: R3I40_08895; 5'-nucleotidase: R3I40_00695.
2'-Deoxy-5-hydroxymethylcytidine-5'-diphosphate => 2'-Deoxy-5-hydroxymethylcytidine-5'-triphosphate. 2'-Deoxy-5-hydroxymethylcytidine-5'-diphosphate + ATP <=> 2'-Deoxy-5-hydroxymethylcytidine-5'-triphosphate + ADP (R00139, EC 2.7.4.6). Catalysed by nucleoside-diphosphate kinase: ndk.
Deoxycytidine => Deoxyuridine. Deoxycytidine + H2O <=> Deoxyuridine + Ammonia (R02485, EC 3.5.4.5). Catalysed by cytidine deaminase: R3I40_02360.
dCTP => dUTP. dCTP + H2O <=> dUTP + Ammonia (R02325, EC 3.5.4.13). Catalysed by dCTP deaminase: dcd (R3I40_00610).
Cytidine => Uridine. Cytidine + H2O <=> Uridine + Ammonia (R01878, EC 3.5.4.5). Catalysed by cytidine deaminase: R3I40_02360.

Compounds on the reference map, across all species
UDP; DNA; RNA; CMP; CTP; L-Glutamine; UTP; Urea; beta-Alanine; UMP; Uracil; CDP; 5-Phospho-alpha-D-ribose 1-diphosphate; Carbamoyl phosphate; Thymine; Thymidine; 3-Oxopropanoate; dCMP; Orotate; Uridine; (S)-Dihydroorotate; dTDP; dTMP; dUMP; Cytosine; Malonate; 5,6-Dihydrouracil; N-Carbamoyl-L-aspartate; dCTP; dTTP; dUTP; Cytidine; Deoxyuridine; 2-Deoxy-D-ribose 1-phosphate; dCDP; Barbiturate; Deoxycytidine; 3',5'-Cyclic CMP; 3-Hydroxypropanoate; Orotidine 5'-phosphate; Pseudouridine 5'-phosphate; (R)-3-Amino-2-methylpropanoate; dUDP; 3'-UMP; Carbamate; Pseudouridine; Methylmalonate; 2',3'-Cyclic CMP; 2',3'-Cyclic UMP; 5-Methylcytosine; 3-Ureidopropionate; 5-Hydroxymethyldeoxycytidylate; 5-Methylbarbiturate; 3'-CMP; P1,P4-Bis(5'-uridyl) tetraphosphate; 2'-Deoxy-5-hydroxymethylcytidine-5'-diphosphate; 2'-Deoxy-5-hydroxymethylcytidine-5'-triphosphate; 3-Oxo-3-ureidopropanoate; (Z)-3-Ureidoacrylate peracid; (Z)-3-Peroxyaminoacrylate; Aminoacrylate; Ureidoacrylate; 3-Oxo-3-ureidoisobutyrate; (R)-5,6-Dihydrothymine; (R)-3-Ureidoisobutyrate; 3',5'-Cyclic UMP

Modules complete in this genome
Deoxyribonucleotide biosynthesis, ADP/GDP/CDP/UDP => dATP/dGTP/dCTP/dUTP (M00053)
Pyrimidine deoxyribonucleotide biosynthesis, UDP => dTTP (M00938)

Related pathways
Pentose phosphate pathway; Arginine biosynthesis; Alanine, aspartate and glutamate metabolism; Valine, leucine and isoleucine degradation; beta-Alanine metabolism
